Organism: Microcella frigidaquae. Proteins placed by automatic annotation (unreviewed entries).

Member: phosphoenolpyruvate carboxykinase (GTP) (EC 4.1.1.32). Genes: pckG (BJ959_002307, A0A840X9A6)
  oxaloacetate + GTP = phosphoenolpyruvate + GDP + CO2 [RHEA:10388]
Member: fructose-bisphosphatase (EC 3.1.3.11). Genes: BJ959_000921 (A0A840X8H2)
  beta-D-fructose 1,6-bisphosphate + H2O = beta-D-fructose 6-phosphate + phosphate [RHEA:11064]
Member: pyruvate, water dikinase (EC 2.7.9.2). Genes: BJ959_002071 (A0A840XC16)
  pyruvate + ATP + H2O = phosphoenolpyruvate + AMP + phosphate + 2 H(+) [RHEA:11364]
Member: triose-phosphate isomerase (EC 5.3.1.1). Genes: tpiA (BJ959_000224, A0A840XJ75)
  D-glyceraldehyde 3-phosphate = dihydroxyacetone phosphate [RHEA:18585]
Member: pyruvate carboxylase (EC 6.4.1.1). Genes: BJ959_000356 (A0A840X3B1)
  hydrogencarbonate + pyruvate + ATP = oxaloacetate + ADP + phosphate + H(+) [RHEA:20844]

Pathway: gluconeogenesis (carbohydrate biosynthesis) in Microcella frigidaquae.
